A KEGG organism pathway
Organism: Chloroflexus aggregans (Prokaryotes > Bacteria > Chloroflexota > Chloroflexus)
The steps and any description are KEGG's general ones. This genome's genes are matched to them by orthology.

Reaction sequence 1:
(1) 3-Phospho-D-glycerate => 3-Phosphonooxypyruvate. 3-Phospho-D-glycerate + NAD+ <=> 3-Phosphonooxypyruvate + NADH + H+ (R01513, EC 1.1.1.95). Catalysed by D-3-phosphoglycerate dehydrogenase / 2-oxoglutarate reductase: Cagg_3620.
(2) 3-Phosphonooxypyruvate => O-Phospho-L-serine. O-Phospho-L-serine + 2-Oxoglutarate <=> 3-Phosphonooxypyruvate + L-Glutamate (R04173, EC 2.6.1.52). Catalysed by phosphoserine aminotransferase: Cagg_2443.
(3) O-Phospho-L-serine => L-Serine. O-Phospho-L-serine + H2O <=> L-Serine + Orthophosphate (R00582, EC 3.1.3.3). Catalysed by phosphoserine phosphatase: Cagg_3375.

Reaction sequence 2 (genes listed for only part of it):
(1) Glycine => L-Serine. 5,10-Methylenetetrahydrofolate + Glycine + H2O <=> Tetrahydrofolate + L-Serine (R00945, EC 2.1.2.1). Catalysed by glycine hydroxymethyltransferase: Cagg_3468.
(2) L-Serine => Hydroxypyruvate. Reaction R00588. No gene is listed for this step.
(3) Hydroxypyruvate => D-Glycerate. Reaction R01388. No gene is listed for this step.
(4) D-Glycerate => 2-Phospho-D-glycerate. D-Glycerate + ATP <=> 2-Phospho-D-glycerate + ADP (R08572, EC 2.7.1.165). Catalysed by glycerate 2-kinase: Cagg_3389.
(5) 2-Phospho-D-glycerate <=> Phosphoenolpyruvate. 2-Phospho-D-glycerate <=> Phosphoenolpyruvate + H2O (R00658, EC 4.2.1.11). Catalysed by enolase 1/2/3: Cagg_3739.
(6) Phosphoenolpyruvate => Oxaloacetate. Orthophosphate + Oxaloacetate <=> H2O + Phosphoenolpyruvate + CO2 (R00345, EC 4.1.1.31). Catalysed by phosphoenolpyruvate carboxylase: Cagg_0058, Cagg_0399.
(7) Oxaloacetate => (S)-Malate. (S)-Malate + NAD+ <=> Oxaloacetate + NADH + H+ (R00342, EC 1.1.1.37). Catalysed by malate dehydrogenase: Cagg_2290.
(8) (S)-Malate => L-Malyl-CoA. Reaction R01256. No gene is listed for this step.
(9) L-Malyl-CoA => Glyoxylate. L-Malyl-CoA <=> Acetyl-CoA + Glyoxylate (R00473, EC 4.1.3.24). Catalysed by malyl-CoA/(S)-citramalyl-CoA lyase: Cagg_1328.
(10) Glyoxylate => Glycine. Reaction R00588. No gene is listed for this step.

Reaction sequence 3 (genes listed for only part of it):
(1) 5-Amino-6-(1-D-ribitylamino)uracil => 5-Amino-5-(4-hydroxybenzyl)-6-(D-ribitylimino)-5,6-dihydrouracil. Reaction R12161. No gene is listed for this step.
(2) 5-Amino-5-(4-hydroxybenzyl)-6-(D-ribitylimino)-5,6-dihydrouracil => 7,8-Didemethyl-8-hydroxy-5-deazariboflavin. Reaction R12162. No gene is listed for this step.
(3) New starting compound: (2S)-2-Phospholactate => (2S)-Lactyl-2-diphospho-5'-guanosine. (2S)-2-Phospholactate + GTP <=> (2S)-Lactyl-2-diphospho-5'-guanosine + Diphosphate (R09397, EC 2.7.7.68). Catalysed by 2-phospho-L-lactate/phosphoenolpyruvate guanylyltransferase: Cagg_0666.
(4) (2S)-Lactyl-2-diphospho-5'-guanosine + 7,8-Didemethyl-8-hydroxy-5-deazariboflavin => Coenzyme F420-0. 7,8-Didemethyl-8-hydroxy-5-deazariboflavin + (2S)-Lactyl-2-diphospho-5'-guanosine <=> Coenzyme F420-0 + GMP (R09398, EC 2.7.8.28). Catalysed by LPPG:FO 2-phospho-L-lactate transferase: Cagg_0665.
(5) Coenzyme F420-0 => Coenzyme F420-1. Coenzyme F420-0 + GTP + L-Glutamate <=> Coenzyme F420-1 + GDP + Orthophosphate (R09399, EC 6.3.2.31). Catalysed by coenzyme F420-0:L-glutamate ligase / coenzyme F420-1:gamma-L-glutamate ligase: Cagg_0364.
(6) Coenzyme F420-1 => Coenzyme F420. Coenzyme F420-1 + GTP + L-Glutamate <=> Coenzyme F420 + GDP + Orthophosphate (R09400, EC 6.3.2.34). Catalysed by coenzyme F420-0:L-glutamate ligase / coenzyme F420-1:gamma-L-glutamate ligase: Cagg_0364.

Further reactions:
* Acetate <=> Acetyl-CoA. ATP + Acetate + CoA <=> AMP + Diphosphate + Acetyl-CoA (R00235, EC 6.2.1.1). Catalysed by acetyl-CoA synthetase: Cagg_3789.
* (2R)-3-Sulfolactate => 3-Sulfopyruvate. (2R)-3-Sulfolactate + NAD+ <=> 3-Sulfopyruvate + NADH + H+ (R07136, EC 1.1.1.37). Catalysed by malate dehydrogenase: Cagg_2290.
* D-Fructose 1,6-bisphosphate => D-Fructose 6-phosphate. D-Fructose 1,6-bisphosphate + H2O <=> D-Fructose 6-phosphate + Orthophosphate (R00762, EC 3.1.3.11). Catalysed by fructose-1,6-bisphosphatase II: Cagg_0653, Cagg_2118.
* D-Fructose 6-phosphate => D-Fructose 1,6-bisphosphate. ATP + D-Fructose 6-phosphate <=> ADP + D-Fructose 1,6-bisphosphate (R00756, EC 2.7.1.11). Catalysed by 6-phosphofructokinase 1: Cagg_2702; ATP-dependent phosphofructokinase / diphosphate-dependent phosphofructokinase: Cagg_3643.
* L-Serine => 5,10-Methylenetetrahydromethanopterin. L-Serine + 5,6,7,8-Tetrahydromethanopterin <=> 5,10-Methylenetetrahydromethanopterin + Glycine + H2O (R09099, EC 2.1.2.1). Catalysed by glycine hydroxymethyltransferase: Cagg_3468.
* 2-Phospho-D-glycerate <=> 3-Phospho-D-glycerate (R01518, EC 5.4.2.11, 5.4.2.12). Catalysed by 2,3-bisphosphoglycerate-dependent phosphoglycerate mutase: Cagg_0909; 2,3-bisphosphoglycerate-independent phosphoglycerate mutase: Cagg_1890.
* Phosphoenolpyruvate => Enolpyruvoyl-2-diphospho-5'-guanosine. Phosphoenolpyruvate + GTP <=> Enolpyruvoyl-2-diphospho-5'-guanosine + Diphosphate (R12646, EC 2.7.7.105). Catalysed by 2-phospho-L-lactate/phosphoenolpyruvate guanylyltransferase: Cagg_0666.
* Enolpyruvoyl-2-diphospho-5'-guanosine + 7,8-Didemethyl-8-hydroxy-5-deazariboflavin => Dehydro coenzyme F420-0. Enolpyruvoyl-2-diphospho-5'-guanosine + 7,8-Didemethyl-8-hydroxy-5-deazariboflavin <=> GMP + Dehydro coenzyme F420-0 (R12648, EC 2.7.8.28). Catalysed by LPPG:FO 2-phospho-L-lactate transferase: Cagg_0665.
* (R)-(Homo)2-citrate => cis-(Homo)2-aconitate. (R)-(Homo)2-citrate <=> cis-(Homo)2-aconitate + H2O (R10392, EC 4.2.1.114). Catalysed by methanogen homoaconitase large subunit: Cagg_3602; methanogen homoaconitase small subunit: Cagg_3601.
* cis-(Homo)2-aconitate => (-)-threo-Iso(homo)2-citrate. cis-(Homo)2-aconitate + H2O <=> (-)-threo-Iso(homo)2-citrate (R10393, EC 4.2.1.114). Catalysed by methanogen homoaconitase large subunit: Cagg_3602; methanogen homoaconitase small subunit: Cagg_3601.
* (R)-(Homo)3-citrate => cis-(Homo)3-aconitate. (R)-(Homo)3-citrate <=> cis-(Homo)3-aconitate + H2O (R10395, EC 4.2.1.114). Catalysed by methanogen homoaconitase large subunit: Cagg_3602; methanogen homoaconitase small subunit: Cagg_3601.
* cis-(Homo)3-aconitate => (-)-threo-Iso(homo)3-citrate. cis-(Homo)3-aconitate + H2O <=> (-)-threo-Iso(homo)3-citrate (R10396, EC 4.2.1.114). Catalysed by methanogen homoaconitase large subunit: Cagg_3602; methanogen homoaconitase small subunit: Cagg_3601.

Compounds on the reference map, across all species:
CO2; Pyruvate; Acetyl-CoA; Acetate; Oxaloacetate; Glycine; Glyoxylate; Formate; L-Serine; Formaldehyde; Phosphoenolpyruvate; L-Tyrosine; D-Fructose 6-phosphate; Tetrahydrofolate; Glycerone phosphate; D-Glyceraldehyde 3-phosphate; Methanol; 5,10-Methylenetetrahydrofolate; (S)-Malate; Hydroxypyruvate; Glycerone; 3-Phospho-D-glycerate; D-Ribulose 5-phosphate; Methylamine; Acetyl phosphate; D-Xylulose 5-phosphate; CO; D-Glycerate; 2-Oxoadipate; D-Fructose 1,6-bisphosphate; Tyramine; Dimethylamine; Trimethylamine; Sulfoacetaldehyde; 2-Phospho-D-glycerate; Methanofuran; Coenzyme F420; Formylmethanofuran; O-Phospho-L-serine; S-Formylglutathione; N-Methyl-L-glutamate; Reduced coenzyme F420; Trimethylamine N-oxide; 5,6,7,8-Tetrahydromethanopterin; 5-Formyl-5,6,7,8-tetrahydromethanopterin; Methane; 3-Phosphonooxypyruvate; Coenzyme M; 2-(Methylthio)ethanesulfonate; 5,10-Methenyltetrahydromethanopterin; L-Malyl-CoA; 5,10-Methylenetetrahydromethanopterin; 5-Methyl-5,6,7,8-tetrahydromethanopterin; Coenzyme B; 5-Amino-6-(1-D-ribitylamino)uracil; Coenzyme M 7-mercaptoheptanoylthreonine-phosphate heterodisulfide; 3-Sulfopyruvate; D-arabino-Hex-3-ulose 6-phosphate; (2R)-O-Phospho-3-sulfolactate; (2R)-3-Sulfolactate; S-(Hydroxymethyl)glutathione; (R)-(Homo)2-citrate; 2-Oxopimelate; 2-Oxosuberate; 7-Oxoheptanoic acid; 7-Mercaptoheptanoic acid; 7-Mercaptoheptanoylthreonine; (-)-threo-Iso(homo)2-citrate; (R)-(Homo)3-citrate; (-)-threo-Iso(homo)3-citrate; 5-Methyl-H4SPT; Tetrahydrosarcinapterin; Coenzyme F420-3; Coenzyme F420-1; Coenzyme F420-0; 7,8-Didemethyl-8-hydroxy-5-deazariboflavin; (2S)-Lactyl-2-diphospho-5'-guanosine; (2S)-2-Phospholactate; cis-(Homo)2-aconitate; cis-(Homo)3-aconitate; gamma-Glutamyltyramine; (5-Formylfuran-3-yl)methyl phosphate; [5-(Aminomethyl)furan-3-yl]methyl phosphate; [5-(Aminomethyl)furan-3-yl]methyl diphosphate; (4-{4-[2-(gamma-L-Glutamylamino)ethyl]phenoxymethyl}furan-2-yl)methanamine; 5-Amino-5-(4-hydroxybenzyl)-6-(D-ribitylimino)-5,6-dihydrouracil; Dehydro coenzyme F420-0; Enolpyruvoyl-2-diphospho-5'-guanosine

The pathway described above: Methane metabolism - Chloroflexus aggregans
KEGG pathway cag00680
Class: Metabolism > Energy metabolism

Methane is metabolized principally by methanotrophs and methanogens in the global carbon cycle. Methanotrophs consume methane as the only source of carbon, while methanogens produce methane as a metabolic byproduct. Methylotrophs, which are microorganisms that can obtain energy for growth by oxidizing one-carbon compounds, such as methanol and methane, are situated between methanotrophs and methanogens. Methanogens can obtain energy for growth by converting a limited number of substrates to methane under anaerobic conditions. Three types of methanogenic pathways are known: CO2 to methane, methanol to methane, and acetate to methane. Methanogens use 2-mercaptoethanesulfonate (CoM; coenzyme M) as the terminal methyl carrier in methanogenesis and have four enzymes for CoM biosynthesis. Coenzyme B-Coenzyme M heterodisulfide reductase (Hdr), requiring for the final reaction steps of methanogenic pathway, is divided into two types: cytoplasmic HdrABC in most methanogens and membrane-bound HdrED in Methanosarcina species. In methanotrophs and methyltrophs methane is oxidized to form formaldehyde, which is at the diverging point for further oxidation to CO2 for energy source and assimilation for biosynthesis. There are three pathways that convert formaldehyde to C2 or C3 compounds: serine pathway, ribulose monophosphate pathway, and xylulose monophosphate pathway. The first two pathways are found in prokaryotes and the third is found in yeast. As a special case of methylotrophs, various amines can be used as carbon sources in trimethylamine metabolism.

Modules complete in this genome:
* Serine biosynthesis, glycerate-3P => serine (M00020)

Related pathways:
* Glycolysis / Gluconeogenesis; Pentose phosphate pathway; Glycine, serine and threonine metabolism; Lysine biosynthesis; Glyoxylate and dicarboxylate metabolism; Other carbon fixation pathways; Riboflavin metabolism; Folate biosynthesis; Nitrogen metabolism; Sulfur metabolism
